Organism: Flagellimonas allohymeniacidonis. Proteins placed by automatic annotation (unreviewed entries).

Sub-pathway: N(2)-acetyl-L-ornithine from L-glutamate
Step 2 of 4: acetylglutamate kinase (EC 2.7.2.8). Genes: argB (EW142_15235, A0A4Q8QC75)
  N-acetyl-L-glutamate + ATP = N-acetyl-L-glutamyl 5-phosphate + ADP [RHEA:14629]
Step 3 of 4: N-acetyl-gamma-glutamyl-phosphate reductase (EC 1.2.1.38). Genes: argC (EW142_15255, A0A4Q8QIH7)
  N-acetyl-L-glutamate 5-semialdehyde + phosphate + NADP(+) = N-acetyl-L-glutamyl 5-phosphate + NADPH + H(+) [RHEA:21588]

Sub-pathway: carbamoyl phosphate from bicarbonate
Step 1 of 1: carbamoyl-phosphate synthase (glutamine-hydrolyzing) (EC 6.3.5.5). Genes: carA (EW142_07575, A0A4Q8QIG3)
  hydrogencarbonate + L-glutamine + 2 ATP + H2O = carbamoyl phosphate + L-glutamate + 2 ADP + phosphate + 2 H(+) [RHEA:18633]
  L-glutamine + H2O = L-glutamate + NH4(+) [RHEA:15889]

Sub-pathway: L-arginine from L-ornithine and carbamoyl phosphate
Step 3 of 3: argininosuccinate lyase (EC 4.3.2.1). Genes: argH (EW142_15225, A0A4V6MMA3)
  2-(N(omega)-L-arginino)succinate = fumarate + L-arginine [RHEA:24020]

Not placed at a step:
Member: N-succinylornithine carbamoyltransferase (EC 2.1.3.11). Genes: argF' (EW142_15240, A0A4Q8QHA0)
  N(2)-succinyl-L-ornithine + carbamoyl phosphate = N(2)-succinyl-L-citrulline + phosphate + H(+) [RHEA:25884]
Other members. Genes: argG (EW142_15260, A0A4Q8QEF4)

Pathway: L-arginine biosynthesis (amino-acid biosynthesis) in Flagellimonas allohymeniacidonis.
